Gluconeogenesis in Viridibacillus arvi

Class: Carbohydrate biosynthesis. Proteins placed by automatic annotation (unreviewed entries).

Member: triose-phosphate isomerase (EC 5.3.1.1). Genes: tpiA (AMD00_19470, A0A0M0LAB7)
  D-glyceraldehyde 3-phosphate = dihydroxyacetone phosphate [RHEA:18585]
Member: phosphoenolpyruvate carboxykinase (ATP) (EC 4.1.1.49). Genes: pckA (AMD00_09130, A0A0M0LPP8)
  oxaloacetate + ATP = phosphoenolpyruvate + ADP + CO2 [RHEA:18617]
Member: L-serine ammonia-lyase (EC 4.3.1.17). Genes: AMD00_13195 (A0A0M0LED2)
  L-serine = pyruvate + NH4(+) [RHEA:19169]
